Bacterial chemotaxis - Terrihabitans soli
KEGG pathway tso02030
Organism: Terrihabitans soli (Prokaryotes > Bacteria > Alphaproteobacteria > Terrihabitans)
Genes are placed on KEGG's reference pathway by orthology. The organism may not use every step.
Class: Cellular Processes > Cell motility

[Interactions and regulation (reference wiring, genes placed by orthology)]
cheA/IZ6_29760 [cheA] activates cheY/IZ6_24020 [cheY] and cheB2/cheB by phosphorylation.
cheB2/cheB activates and inhibits IZ6_01260 [mcp] group (IZ6_01260 [mcp], IZ6_03070 [mcp], IZ6_04890 [mcp], IZ6_29330 [mcp]) by demethylation.
IZ6_01260 [mcp] group activates the complex of cheW_1/cheW_2 + cheA/IZ6_29760 [cheA].
cheY/IZ6_24020 [cheY] acts indirectly on the complex of fliN/IZ6_19040 [fliN] + fliM + fliG.
The complex of fliN/IZ6_19040 [fliN] + fliM + fliG acts indirectly on the complex of pomA/IZ6_01410 [motA] + pomB/motB/IZ6_01420 [motB].
cheR1/IZ6_29790 [cheR] activates and inhibits IZ6_01260 [mcp] group by methylation.
IZ6_24420 [cheZ] inhibits cheY/IZ6_24020 [cheY] by dephosphorylation.
fliN/IZ6_19040 [fliN] inhibits cheY/IZ6_24020 [cheY] by dephosphorylation.
D-Ribose activates IZ6_12590 [rbsB].
Dipeptide activates IZ6_27050 [dppA].

[Genes]
IZ6_01260: methyl-accepting chemotaxis protein [K03406]
IZ6_03070: methyl-accepting chemotaxis protein [K03406]
IZ6_04890: hypothetical protein [K03406]
IZ6_29330: methyl-accepting chemotaxis protein [K03406]
IZ6_12590: hypothetical protein [K10439]
IZ6_27050: ABC transporter substrate-binding protein [K12368]
cheA (IZ6_07050): ATPase [K03407; EC 2.7.13.3]
IZ6_29760: hybrid sensor histidine kinase/response regulator [K03407; EC 2.7.13.3]
cheW_1 (IZ6_07060): chemotaxis protein CheW [K03408]
cheW_2 (IZ6_29800): chemotaxis protein CheW [K03408]
cheY (IZ6_07070): response regulator [K03413]
IZ6_24020: response regulator [K03413]
IZ6_24420: hypothetical protein [K03414]
cheB2 (IZ6_07080): chemotaxis response regulator protein-glutamate methylesterase of group 2 operon [K03412; EC 3.1.1.61, 3.5.1.44]
cheB (IZ6_29750): chemotaxis response regulator protein-glutamate methylesterase [K03412; EC 3.1.1.61, 3.5.1.44]
cheR1 (IZ6_07090): chemotaxis protein methyltransferase [K00575; EC 2.1.1.80]
IZ6_29790: protein-glutamate O-methyltransferase [K00575; EC 2.1.1.80]
fliG (IZ6_07220): flagellar motor switch protein FliG [K02410]
fliM (IZ6_23480): flagellar motor switch protein FliM [K02416]
fliN (IZ6_07200): flagellar motor switch protein FliN [K02417]
IZ6_19040: hypothetical protein [K02417]
IZ6_01410: flagellar motor stator protein MotA [K02556]
pomA (IZ6_05500): flagellar motor protein PomA [K02556]
IZ6_01420: chemotaxis protein MotB [K02557]
pomB (IZ6_05510): membrane protein [K02557]
motB (IZ6_05780): hypothetical protein [K02557]
